Glycolysis in Pantoea coffeiphila

Class: Carbohydrate degradation. Proteins placed by automatic annotation (unreviewed entries).

Sub-pathway: D-glyceraldehyde 3-phosphate and glycerone phosphate from D-glucose
Step 2 of 4: glucose-6-phosphate isomerase (EC 5.3.1.9). Genes: pgi (CQW29_27000, A0A2S9I3I2)
  alpha-D-glucose 6-phosphate = beta-D-fructose 6-phosphate [RHEA:11816]
Step 3 of 4: 6-phosphofructokinase (EC 2.7.1.11). Genes: pfkA (CQW29_19805, A0A2S9I7Q5)
  beta-D-fructose 6-phosphate + ATP = beta-D-fructose 1,6-bisphosphate + ADP + H(+) [RHEA:16109]
Step 4 of 4: fructose-bisphosphate aldolase (EC 4.1.2.13). Genes: CQW29_08780 (A0A2S9ICY2)
  beta-D-fructose 1,6-bisphosphate = D-glyceraldehyde 3-phosphate + dihydroxyacetone phosphate [RHEA:14729]

Sub-pathway: D-glyceraldehyde 3-phosphate from glycerone phosphate
Step 1 of 1: triose-phosphate isomerase (EC 5.3.1.1). Genes: tpiA (CQW29_19870, A0A2S9I7J1)
  D-glyceraldehyde 3-phosphate = dihydroxyacetone phosphate [RHEA:18585]

Sub-pathway: pyruvate from D-glyceraldehyde 3-phosphate
Step 2 of 5: phosphoglycerate kinase (EC 2.7.2.3). Genes: pgk (CQW29_08785, A0A2S9ICY5)
  (2R)-3-phosphoglycerate + ATP = (2R)-3-phospho-glyceroyl phosphate + ADP [RHEA:14801]
Step 3 of 5: phosphoglycerate mutase (2,3-diphosphoglycerate-dependent) (EC 5.4.2.11); phosphoglycerate mutase (2,3-diphosphoglycerate-independent) (EC 5.4.2.12). Genes: gpmB (CQW29_21550, A0A2S9I6K6), gpmA (CQW29_02480, A0A2S9IIB2)
  (2R)-2-phosphoglycerate = (2R)-3-phosphoglycerate [RHEA:15901]
Step 4 of 5: phosphopyruvate hydratase (EC 4.2.1.11). Genes: eno (CQW29_17010, A0A2S9I8Z2)
  (2R)-2-phosphoglycerate = phosphoenolpyruvate + H2O [RHEA:10164]
Step 5 of 5: pyruvate kinase (EC 2.7.1.40). Genes: CQW29_22440 (A0A2S9I5Z7), pyk (CQW29_18715, A0A2S9I8D9)
  pyruvate + ATP = phosphoenolpyruvate + ADP + H(+) [RHEA:18157]
